L-arginine biosynthesis in Rheinheimera pacifica

Class: Amino-acid biosynthesis. Proteins placed by automatic annotation (unreviewed entries).

Sub-pathway: N(2)-acetyl-L-ornithine from L-glutamate
Step 1 of 4: amino-acid N-acetyltransferase (EC 2.3.1.1). Genes: argA (SAMN05660691_00645, A0A1H6JSC6)
  L-glutamate + acetyl-CoA = N-acetyl-L-glutamate + CoA + H(+) [RHEA:24292]
Step 2 of 4: acetylglutamate kinase (EC 2.7.2.8). Genes: argB (SAMN05660691_01694, A0A1H6L697)
  N-acetyl-L-glutamate + ATP = N-acetyl-L-glutamyl 5-phosphate + ADP [RHEA:14629]
Step 3 of 4: N-acetyl-gamma-glutamyl-phosphate reductase (EC 1.2.1.38). Genes: argC (SAMN05660691_01695, A0A1H6LCW5)
  N-acetyl-L-glutamate 5-semialdehyde + phosphate + NADP(+) = N-acetyl-L-glutamyl 5-phosphate + NADPH + H(+) [RHEA:21588]
Step 4 of 4: acetylornithine transaminase (EC 2.6.1.11). Genes: argD (SAMN05660691_01654, A0A1H6L4K1), argD (SAMN05660691_03862, A0A1H6NF39)
  N(2)-acetyl-L-ornithine + 2-oxoglutarate = N-acetyl-L-glutamate 5-semialdehyde + L-glutamate [RHEA:18049]

Sub-pathway: carbamoyl phosphate from bicarbonate
Step 1 of 1: carbamoyl-phosphate synthase (glutamine-hydrolyzing) (EC 6.3.5.5). Genes: carA (SAMN05660691_02832, A0A1H6MJ12)
  hydrogencarbonate + L-glutamine + 2 ATP + H2O = carbamoyl phosphate + L-glutamate + 2 ADP + phosphate + 2 H(+) [RHEA:18633]
  L-glutamine + H2O = L-glutamate + NH4(+) [RHEA:15889]
Step 1 of 1: carbamoyl-phosphate synthase (glutamine-hydrolyzing) (EC 6.3.5.5); carbamoyl-phosphate synthase (ammonia) (EC 6.3.4.16). Genes: carB (SAMN05660691_02831, A0A1H6MUJ8)
  hydrogencarbonate + L-glutamine + 2 ATP + H2O = carbamoyl phosphate + L-glutamate + 2 ADP + phosphate + 2 H(+) [RHEA:18633]
  hydrogencarbonate + NH4(+) + 2 ATP = carbamoyl phosphate + 2 ADP + phosphate + 2 H(+) [RHEA:18029]

Sub-pathway: L-arginine from L-ornithine and carbamoyl phosphate
Step 2 of 3: argininosuccinate synthase (EC 6.3.4.5). Genes: argG (SAMN05660691_01692, A0A1H6L610)
  L-citrulline + L-aspartate + ATP = 2-(N(omega)-L-arginino)succinate + AMP + diphosphate + H(+) [RHEA:10932]
Step 3 of 3: argininosuccinate lyase (EC 4.3.2.1). Genes: argH (SAMN05660691_01691, A0A1H6L602)
  2-(N(omega)-L-arginino)succinate = fumarate + L-arginine [RHEA:24020]

Not placed at a step:
Other members. Genes: argR (SAMN05660691_03499, A0A1H6NED1)
